# Protein modification > ADP-ribosylation > poly(ADP-ribose) glycohydrolase (PARG)

Organism: Quercus lobata
Source: MapMan bin assignment (PLAZA 5.0)

Genes assigned to this bin (2):
- LOC115965900 (poly(ADP-ribose) glycohydrolase 1-like)
- LOC115965916 (poly(ADP-ribose) glycohydrolase 1-like)

Identifier: 18.5.2
Parent bin: Protein modification > ADP-ribosylation
